# Biosynthesis of type II polyketide products - Streptomyces pactum
KEGG pathway spac01057
Organism: Streptomyces pactum (Prokaryotes > Bacteria > Actinomycetota > Streptomyces)
Projected from a reference pathway through KEGG orthologs, so not all of it need apply to this organism.
Class: Metabolism > Metabolism of terpenoids and polyketides

Reactions:
- Pretetramid => 6-Methylpretetramide. S-Adenosyl-L-methionine + Pretetramid <=> S-Adenosyl-L-homocysteine + 6-Methylpretetramide (R09189, EC 2.1.1.-). Catalysed by C-methyltransferase: B1H29_34540.
- Tetracycline => Chlortetracycline. Tetracycline + FADH2 + Cl- + Oxygen + H+ <=> Chlortetracycline + FAD + 2 H2O (R11478, EC 1.14.19.49). Catalysed by tetracycline 7-halogenase / FADH2 O2-dependent halogenase: B1H29_04740, B1H29_31235.
- (S)-DNPA <=> 6-Deoxydihydrokalafungin (R06695). Catalysed by enoyl reductase: B1H29_13445.
- 7,9,12-Decaketide intermediate 3 <=> UWM6 (R09340). Catalysed by cyclase: B1H29_00835, B1H29_36225.
- UWM6 <=> Rabelomycin (R09341). Catalysed by bifunctional hydroxylase/dehydrase: B1H29_00810, B1H29_00845, B1H29_36215, B1H29_36250, B1H29_36405.
- UWM6 => 2,3-Dehydro-UWM6. UWM6 <=> 2,3-Dehydro-UWM6 + H2O (R09342). Catalysed by oxygenase: B1H29_00815, B1H29_36245.
- 2,3-Dehydro-UWM6 <=> Dehydrorabelomycin (R09343). Catalysed by bifunctional hydroxylase/dehydrase: B1H29_00810, B1H29_00845, B1H29_36215, B1H29_36250, B1H29_36405.

Other genes on the map:
- B1H29_04715: oxidase [K21297; EC 1.5.1.36]
